Adenosylcobalamin biosynthesis in Afipia clevelandensis ATCC 49720

Class: Cofactor biosynthesis. Proteins placed by automatic annotation (unreviewed entries).

Sub-pathway: adenosylcobalamin from cob(II)yrinate a,c-diamide
Step 2 of 7: corrinoid adenosyltransferase (EC 2.5.1.17). Genes: HMPREF9696_03668 (K8NU65)
  2 cob(II)alamin + reduced [electron-transfer flavoprotein] + 2 ATP = 2 adenosylcob(III)alamin + 2 triphosphate + oxidized [electron-transfer flavoprotein] + 3 H(+) [RHEA:28671]
  2 cob(II)yrinate a,c diamide + reduced [electron-transfer flavoprotein] + 2 ATP = 2 adenosylcob(III)yrinate a,c-diamide + 2 triphosphate + oxidized [electron-transfer flavoprotein] + 3 H(+) [RHEA:11528]
